A KEGG organism pathway
Organism: Saccharomyces paradoxus (Eukaryotes > Fungi > Ascomycetes > Saccharomycetes)
The steps and any description are KEGG's general ones. This genome's genes are matched to them by orthology.

Interactions and regulation (reference wiring, genes placed by orthology)
Key: -> activation, -| inhibition, => induced expression, =| repressed expression, --- binding, -+- dissociation, ..> indirect effect, -/- lost interaction, ... state change.
SPAR_A00710 [CDC15] -> SPAR_G03130 [DBF2]; SPAR_I00640 [MOB1] (phosphorylation)
SPAR_A00710 [CDC15] --- SPAR_O04740 [NUD1]
SPAR_H00350 [PAK1] -> SPAR_B01850 [TEAD] (indirect effect)

Genes
SPAR_I00640: Mob1 [K06685]
SPAR_B01850: Tec1 [K09448]
SPAR_H01760: Yck1 [K02218; EC 2.7.11.1]
SPAR_N01640: Yck2 [K02218; EC 2.7.11.1]
SPAR_A00710: Cdc15 [K06683; EC 2.7.11.1]
SPAR_O04740: Nud1 [K20237]
SPAR_G03130: Dbf2 [K06684; EC 2.7.11.-]
SPAR_H00350: Ste20 [K04409; EC 2.7.11.1]

The pathway described above: Hippo signaling pathway - multiple species - Saccharomyces paradoxus
KEGG pathway spao04392
Class: Environmental Information Processing > Signal transduction
